L-arginine biosynthesis in Myroides albus

Class: Amino-acid biosynthesis. Proteins placed by automatic annotation (unreviewed entries).

Sub-pathway: N(2)-acetyl-L-ornithine from L-glutamate
Step 2 of 4: acetylglutamate kinase (EC 2.7.2.8). Genes: argB (GJV76_07135, A0A6I3LK14)
  N-acetyl-L-glutamate + ATP = N-acetyl-L-glutamyl 5-phosphate + ADP [RHEA:14629]
Step 3 of 4: N-acetyl-gamma-glutamyl-phosphate reductase (EC 1.2.1.38). Genes: argC (GJV76_07120, A0A6I3LI32)
  N-acetyl-L-glutamate 5-semialdehyde + phosphate + NADP(+) = N-acetyl-L-glutamyl 5-phosphate + NADPH + H(+) [RHEA:21588]

Sub-pathway: carbamoyl phosphate from bicarbonate
Step 1 of 1: carbamoyl-phosphate synthase (glutamine-hydrolyzing) (EC 6.3.5.5). Genes: carA (GJV76_04330, A0A6I3LFX0)
  hydrogencarbonate + L-glutamine + 2 ATP + H2O = carbamoyl phosphate + L-glutamate + 2 ADP + phosphate + 2 H(+) [RHEA:18633]
  L-glutamine + H2O = L-glutamate + NH4(+) [RHEA:15889]

Sub-pathway: L-arginine from L-ornithine and carbamoyl phosphate
Step 3 of 3: argininosuccinate lyase (EC 4.3.2.1). Genes: argH (GJV76_07145, A0A6I3LHD9)
  2-(N(omega)-L-arginino)succinate = fumarate + L-arginine [RHEA:24020]

Not placed at a step:
Member: N-succinylornithine carbamoyltransferase (EC 2.1.3.11). Genes: argF' (GJV76_07130, A0A6I3LPL5)
  N(2)-succinyl-L-ornithine + carbamoyl phosphate = N(2)-succinyl-L-citrulline + phosphate + H(+) [RHEA:25884]
Other members. Genes: argG (GJV76_07115, A0A6I3LP06)
